Organism: Zea mays
Source: MapMan bin assignment (PLAZA 5.0)

Cyclin component (1):
- LOC100283483 (uncharacterized LOC100283483)

Component (2):
- LOC100272776 (uncharacterized LOC100272776)
- LOC100273893 (Putative cyclin-dependent kinase family protein)

Scaffolding component TFB3 (2):
- LOC100284506 (CDK-activating kinase assembly factor MAT1 family protein)
- LOC103638012 (RNA polymerase II transcription factor B subunit 3)

MapMan bin: RNA biosynthesis > RNA polymerase II-dependent transcription > transcription initiation > TFIIh basal transcription factor complex > CAK kinase module
Identifier: 15.3.3.5.2
Parent bin: RNA biosynthesis > RNA polymerase II-dependent transcription > transcription initiation > TFIIh basal transcription factor complex
Child terms with annotated genes: RNA biosynthesis > RNA polymerase II-dependent transcription > transcription initiation > TFIIh basal transcription factor complex > CAK kinase module > cyclin component (1); RNA biosynthesis > RNA polymerase II-dependent transcription > transcription initiation > TFIIh basal transcription factor complex > CAK kinase module > cyclin-dependent kinase component (2); RNA biosynthesis > RNA polymerase II-dependent transcription > transcription initiation > TFIIh basal transcription factor complex > CAK kinase module > scaffolding component TFB3 (2)
